One subsystem of Path2Models BMID000000140753, a genome-scale metabolic model of Aspergillus flavus (strain ATCC 200026 / FGSC A1120 / NRRL 3357 / JCM 12722 / SRRC 167): 1 reaction and 13 genes.
The model assigns no subsystems; reactions are grouped by the KEGG pathway of their KEGG reaction, so a group may be only a fragment of its pathway. Arrows are two-way because the pipeline did not curate directions.

1. salicylate,NADH:oxygen oxidoreductase (1-hydroxylating, decarboxylating), EC 1.14.13.1
   2 H(+) + NADH(2-) + salicylate + dioxygen ⇌ CO(2) + catechol + H2O + NAD(+)  (intracellular)
   Genes: AFLA_001590 or AFLA_034680 or AFLA_036000 or AFLA_042910 or AFLA_049700 or AFLA_072650 or AFLA_073910 or AFLA_075300 or AFLA_100600 or AFLA_111570 or AFLA_112870 or AFLA_122350 or AFLA_127020

Genes: AFLA_001590, AFLA_034680, AFLA_036000, AFLA_042910, AFLA_049700, AFLA_072650, AFLA_073910, AFLA_075300, AFLA_100600, AFLA_111570, AFLA_112870, AFLA_122350, AFLA_127020

Subsystem: Naphthalene degradation